Disease: Granuloma, Foreign-Body
Species: Mus musculus
Database: Rat Genome Database disease ontology annotations
Description: Histiocytic, inflammatory response to a foreign body. It consists of modified macrophages with multinucleated giant cells, in this case foreign-body giant cells (GIANT CELLS, FOREIGN-BODY), usually surrounded by lymphocytes.
Identifier: DOID:9003615
Synonyms: Foreign-Body Granulomas
Parent terms: is a Granuloma; is a Foreign-Body Reaction
Evidence codes: ISO sequence orthology

Genes annotated directly (1):
- Tlr9 (toll-like receptor 9): ISO from CTD PMID:19797157
